Pathway: Nitrogen metabolism - Pseudomonas kribbensis
KEGG pathway pke00910
Organism: Pseudomonas kribbensis (Prokaryotes > Bacteria > other Gammaproteobacteria > Pseudomonas)
Derived from the reference map by orthology, which does not show that the pathway is active here.
Only part of this genome's gene assignments is listed here.
Class: Metabolism > Energy metabolism

Assimilatory nitrate reduction, nitrate => ammonia (module M00531, complete in this genome):
1) Nitrate => Nitrite. Reaction R00791 or R00794 or R00796 or R00798.
2) Nitrite => Ammonia. Ammonia + 3 NAD+ + 2 H2O <=> Nitrite + 3 NADH + 3 H+ (R00787, EC 1.7.1.4). Catalysed by nitrite reductase [NAD(P)H] small subunit: nirD (DLD99_09750); nitrite reductase [NAD(P)H] large subunit: DLD99_09755. Alternatively: Ammonia + 3 NADP+ + 2 H2O <=> Nitrite + 3 NADPH + 3 H+ (R00789, EC 1.7.1.4). Catalysed by nitrite reductase [NAD(P)H] small subunit: nirD; nitrite reductase [NAD(P)H] large subunit: DLD99_09755.

Further reactions:
  Carbamoyl phosphate => Carbamate. ATP + Carbamate <=> ADP + Carbamoyl phosphate (R01395, EC 2.7.2.2). Catalysed by carbamate kinase: arcC (DLD99_22160).
  Ammonia => L-Glutamine. ATP + L-Glutamate + Ammonia <=> ADP + Orthophosphate + L-Glutamine (R00253, EC 6.3.1.2). Catalysed by glutamine synthetase: glnA (DLD99_02020), DLD99_10935, DLD99_11275, DLD99_11355, DLD99_14890, DLD99_21345, DLD99_27505, DLD99_27515.
  L-Glutamate <=> Ammonia. L-Glutamate + NAD+ + H2O <=> 2-Oxoglutarate + Ammonia + NADH + H+ (R00243, EC 1.4.1.2). Catalysed by glutamate dehydrogenase: DLD99_16195.
  L-Glutamate <=> Ammonia. L-Glutamate + NADP+ + H2O <=> 2-Oxoglutarate + Ammonia + NADPH + H+ (R00248, EC 1.4.1.13, 1.4.1.4). Catalysed by glutamate dehydrogenase (NADP+): DLD99_24815; glutamate synthase (NADPH) large chain: DLD99_02370; glutamate synthase (NADPH) small chain: DLD99_02375.
  L-Glutamine => L-Glutamate. 2 L-Glutamate + NADP+ <=> L-Glutamine + 2-Oxoglutarate + NADPH + H+ (R00114, EC 1.4.1.13). Catalysed by glutamate synthase (NADPH) large chain: DLD99_02370; glutamate synthase (NADPH) small chain: DLD99_02375.
  CO2 => HCO3-. HCO3- + H+ <=> CO2 + H2O (R10092, EC 4.2.1.1). Catalysed by carbonic anhydrase: DLD99_00425, DLD99_14225, DLD99_17000, DLD99_24255.
  HCO3- + Cyanate => Carbamate. Cyanate + H+ + HCO3- <=> CO2 + Carbamate (R03546, EC 4.2.1.104). Catalysed by cyanate lyase: cynS (DLD99_16990).
  2-Nitropropane => Nitrite. Ethylnitronate + Oxygen + Reduced FMN <=> Acetaldehyde + Nitrite + FMN + H2O (R00025, EC 1.13.12.16). Catalysed by nitronate monooxygenase: DLD99_15375, DLD99_26055.
  Nitrile => Ammonia. Nitrile + 2 H2O <=> Carboxylate + Ammonia (R00540, EC 3.5.5.1). Catalysed by nitrilase: DLD99_13535.

Other genes on the map:
  DLD99_09765: MFS transporter [K02575]

Modules complete in this genome:
  Assimilatory nitrate reduction, nitrate => ammonia (M00531)
